# Vitamin B6 metabolism - Virgibacillus dokdonensis
KEGG pathway vpn00750
Organism: Virgibacillus dokdonensis (Prokaryotes > Bacteria > Bacilli > Virgibacillus)
Projected from a reference pathway through KEGG orthologs, so not all of it need apply to this organism.
Class: Metabolism > Metabolism of cofactors and vitamins

[Reactions]
- D-Ribose 5-phosphate + D-Glyceraldehyde 3-phosphate + L-Glutamine => Pyridoxal phosphate. D-Ribose 5-phosphate + D-Glyceraldehyde 3-phosphate + L-Glutamine <=> Pyridoxal phosphate + L-Glutamate + 3 H2O + Orthophosphate (R10089, EC 4.3.3.6). Catalysed by pyridoxal 5'-phosphate synthase pdxS subunit: pdxS (A21D_01460); pyridoxal 5'-phosphate synthase pdxT subunit: pdxT (A21D_01459).
- O-Phospho-4-hydroxy-L-threonine => 4-Hydroxy-L-threonine. O-Phospho-4-hydroxy-L-threonine + H2O <=> 4-Hydroxy-L-threonine + Orthophosphate (R05086, EC 4.2.3.1). Catalysed by threonine synthase: thrC_1 (A21D_00374), thrC_2 (A21D_00751).
- Pyridoxal => Pyridoxal phosphate. ATP + Pyridoxal <=> ADP + Pyridoxal phosphate (R00174, EC 2.7.1.35). Catalysed by pyridoxine kinase: pdxK_1 (A21D_00801), pdxK_2 (A21D_02270).
- Pyridoxine => Pyridoxine phosphate. ATP + Pyridoxine <=> ADP + Pyridoxine phosphate (R01909, EC 2.7.1.35). Catalysed by pyridoxine kinase: pdxK_1, pdxK_2.
- Pyridoxamine => Pyridoxamine phosphate. ATP + Pyridoxamine <=> ADP + Pyridoxamine phosphate (R02493, EC 2.7.1.35). Catalysed by pyridoxine kinase: pdxK_1, pdxK_2.

[Modules complete in this genome]
- Pyridoxal phosphate biosynthesis, R5P + glyceraldehyde-3P + glutamine => pyridoxal-P (M00916)
